Organism: Oceanobacillus limi. Proteins placed by automatic annotation (unreviewed entries).

Other members. Genes: SAMN05216389_1328 (A0A1I0HCL7), SAMN05216389_13210 (A0A1I0HD19)

Pathway: isopentenyl diphosphate biosynthesis via mevalonate pathway (isoprenoid biosynthesis) in Oceanobacillus limi.
